Propanoyl-CoA degradation in Opisthorchis viverrini

Class: Metabolic intermediate metabolism. Proteins placed by automatic annotation (unreviewed entries).

Other members. Genes: T265_03230 (A0A074ZWK5)
